Sulfur relay system - Chromobacterium haemolyticum
KEGG pathway chae04122
Organism: Chromobacterium haemolyticum (Prokaryotes > Bacteria > Betaproteobacteria > Chromobacterium)
The steps and any description are KEGG's general ones. This genome's genes are matched to them by orthology.
Class: Genetic Information Processing > Folding, sorting and degradation

[Interactions and regulation (reference wiring, genes placed by orthology)]
iscS activates CH06BL_03270 [TST].
iscS activates CH06BL_42720 [tusA].
CH06BL_46310 [moaD] binds thiF.
CH06BL_46310 [moaD] activates CH06BL_46300 [MOCS2B].
iscS activates thiF.

[Genes]
iscS (CH06BL_35840): cysteine desulfurase IscS [K04487; EC 2.8.1.7]
CH06BL_03270: sulfurtransferase [K01011; EC 2.8.1.1, 2.8.1.2]
CH06BL_42720: hypothetical protein [K04085; EC 2.8.1.-]
mnmA (CH06BL_11160): tRNA-specific 2-thiouridylase MnmA [K00566; EC 2.8.1.13]
CH06BL_46300: molybdenum cofactor biosynthesis protein MoaE [K03635; EC 2.8.1.12]
moaA (CH06BL_12760): cyclic pyranopterin monophosphate synthase [K03639; EC 4.1.99.22]
CH06BL_46310: hypothetical protein [K03636]
thiF (CH06BL_03120): adenylyltransferase [K21029; EC 2.7.7.80]
moaC (CH06BL_02530): cyclic pyranopterin monophosphate synthase accessory protein [K03637; EC 4.6.1.17]
CH06BL_29500: molybdopterin adenylyltransferase [K03831; EC 2.7.7.75]
CH06BL_38550: hypothetical protein [K03154]
